A KEGG organism pathway
Organism: Amycolatopsis carbonis (Prokaryotes > Bacteria > Actinomycetota > Amycolatopsis)
The steps and any description are KEGG's general ones. This genome's genes are matched to them by orthology.

Reactions:
  D-Glucose 1-phosphate => dTDP-glucose. dTTP + D-Glucose 1-phosphate <=> Diphosphate + dTDP-glucose (R02328, EC 2.7.7.24). Catalysed by glucose-1-phosphate thymidylyltransferase: rfbA (QRX50_04530).
  dTDP-glucose => dTDP-4-oxo-6-deoxy-D-glucose. dTDP-glucose <=> dTDP-4-oxo-6-deoxy-D-glucose + H2O (R06513, EC 4.2.1.46). Catalysed by dTDP-glucose 4,6-dehydratase: rfbB (QRX50_02505).

This pathway is Acarbose and validamycin biosynthesis - Amycolatopsis carbonis.
KEGG pathway acab00525
Class: Metabolism > Biosynthesis of other secondary metabolites
